# Valine, leucine and isoleucine degradation - Tachysurus fulvidraco (yellow catfish)
KEGG pathway tfd00280
Organism: Tachysurus fulvidraco (yellow catfish) (Eukaryotes > Animals > Fishes > Siluriformes)
Genes are placed on KEGG's reference pathway by orthology. The organism may not use every step.
Class: Metabolism > Amino acid metabolism

[Leucine degradation, leucine => acetoacetate + acetyl-CoA (module M00036, complete in this genome)]
1) L-Leucine <=> 4-Methyl-2-oxopentanoate. L-Leucine + 2-Oxoglutarate <=> 4-Methyl-2-oxopentanoate + L-Glutamate (R01090, EC 2.6.1.42). Catalysed by branched-chain amino acid aminotransferase: bcat1 (113651584), bcat2 (113663920).
2) 4-Methyl-2-oxopentanoate + Enzyme N6-(lipoyl)lysine => [Dihydrolipoyllysine-residue (2-methylpropanoyl)transferase] S-(3-methylbutanoyl)dihydrolipoyllysine. 4-Methyl-2-oxopentanoate + Thiamin diphosphate <=> 3-Methyl-1-hydroxybutyl-ThPP + CO2 (R07601, EC 1.2.4.4). Catalysed by 2-oxoisovalerate dehydrogenase E1 component subunit alpha: bckdha (113635714); 2-oxoisovalerate dehydrogenase E1 component subunit beta: bckdhb (113644424). Then: 3-Methyl-1-hydroxybutyl-ThPP + Enzyme N6-(lipoyl)lysine <=> [Dihydrolipoyllysine-residue (2-methylpropanoyl)transferase] S-(3-methylbutanoyl)dihydrolipoyllysine + Thiamin diphosphate (R07602, EC 1.2.4.4). Catalysed by 2-oxoisovalerate dehydrogenase E1 component subunit alpha: bckdha; 2-oxoisovalerate dehydrogenase E1 component subunit beta: bckdhb.
3) [Dihydrolipoyllysine-residue (2-methylpropanoyl)transferase] S-(3-methylbutanoyl)dihydrolipoyllysine => 3-Methylbutanoyl-CoA + Enzyme N6-(dihydrolipoyl)lysine. 3-Methylbutanoyl-CoA + Enzyme N6-(dihydrolipoyl)lysine <=> CoA + [Dihydrolipoyllysine-residue (2-methylpropanoyl)transferase] S-(3-methylbutanoyl)dihydrolipoyllysine (R04097, EC 2.3.1.168). Catalysed by 2-oxoisovalerate dehydrogenase E2 component (dihydrolipoyl transacylase): 113644072, dbt (113650674).
4) Enzyme N6-(dihydrolipoyl)lysine => Enzyme N6-(lipoyl)lysine. Enzyme N6-(dihydrolipoyl)lysine + NAD+ <=> Enzyme N6-(lipoyl)lysine + NADH + H+ (R07618, EC 1.8.1.4). Catalysed by dihydrolipoyl dehydrogenase: dldh (113660030).
5) From the product of step 3: 3-Methylbutanoyl-CoA => 3-Methylcrotonyl-CoA. 3-Methylbutanoyl-CoA + FAD <=> 3-Methylcrotonyl-CoA + FADH2 (R04095, EC 1.3.8.4, 1.3.8.7). Catalysed by acyl-CoA dehydrogenase: acadm (113638073); isovaleryl-CoA dehydrogenase: ivd (113659463).
6) 3-Methylcrotonyl-CoA => 3-Methylglutaconyl-CoA. ATP + 3-Methylcrotonyl-CoA + HCO3- <=> ADP + Orthophosphate + 3-Methylglutaconyl-CoA (R04138, EC 6.4.1.4). Catalysed by 3-methylcrotonyl-CoA carboxylase alpha subunit: mccc1 (113650280); 3-methylcrotonyl-CoA carboxylase beta subunit: mccc2 (113637698), si:ch211-198n5.11 (113655825).
7) 3-Methylglutaconyl-CoA <=> (S)-3-Hydroxy-3-methylglutaryl-CoA. (S)-3-Hydroxy-3-methylglutaryl-CoA <=> 3-Methylglutaconyl-CoA + H2O (R02085, EC 4.2.1.18). Catalysed by methylglutaconyl-CoA hydratase: auh (113639280).
8) (S)-3-Hydroxy-3-methylglutaryl-CoA => Acetoacetate. (S)-3-Hydroxy-3-methylglutaryl-CoA <=> Acetyl-CoA + Acetoacetate (R01360, EC 4.1.3.4). Catalysed by hydroxymethylglutaryl-CoA lyase: hmgcl (113661184).

[Propanoyl-CoA metabolism, propanoyl-CoA => succinyl-CoA (module M00741, complete in this genome)]
1) Propanoyl-CoA => (S)-Methylmalonyl-CoA. ATP + Propanoyl-CoA + HCO3- <=> ADP + Orthophosphate + (S)-Methylmalonyl-CoA (R01859, EC 6.4.1.3). Catalysed by propionyl-CoA carboxylase alpha subunit: pcca (113663855); propionyl-CoA carboxylase beta subunit: pccb (113649078).
2) (S)-Methylmalonyl-CoA <=> (R)-Methylmalonyl-CoA. (R)-Methylmalonyl-CoA <=> (S)-Methylmalonyl-CoA (R02765, EC 5.1.99.1). Catalysed by methylmalonyl-CoA/ethylmalonyl-CoA epimerase: mcee (113649644).
3) (R)-Methylmalonyl-CoA <=> Succinyl-CoA (R00833, EC 5.4.99.2). Catalysed by methylmalonyl-CoA mutase: mmut (113644713).

[Further reactions]
  3-Methyl-2-oxobutanoic acid + Thiamin diphosphate => 2-Methyl-1-hydroxypropyl-ThPP. 3-Methyl-2-oxobutanoic acid + Thiamin diphosphate <=> 2-Methyl-1-hydroxypropyl-ThPP + CO2 (R07599, EC 1.2.4.4). Catalysed by 2-oxoisovalerate dehydrogenase E1 component subunit alpha: bckdha; 2-oxoisovalerate dehydrogenase E1 component subunit beta: bckdhb.
  2-Methyl-1-hydroxypropyl-ThPP + Enzyme N6-(lipoyl)lysine <=> [Dihydrolipoyllysine-residue (2-methylpropanoyl)transferase] S-(2-methylpropanoyl)dihydrolipoyllysine + Thiamin diphosphate (R07600, EC 1.2.4.4). Catalysed by 2-oxoisovalerate dehydrogenase E1 component subunit alpha: bckdha; 2-oxoisovalerate dehydrogenase E1 component subunit beta: bckdhb.
  (S)-3-Methyl-2-oxopentanoic acid + Thiamin diphosphate => 2-Methyl-1-hydroxybutyl-ThPP. (S)-3-Methyl-2-oxopentanoic acid + Thiamin diphosphate <=> 2-Methyl-1-hydroxybutyl-ThPP + CO2 (R07603, EC 1.2.4.4). Catalysed by 2-oxoisovalerate dehydrogenase E1 component subunit alpha: bckdha; 2-oxoisovalerate dehydrogenase E1 component subunit beta: bckdhb.
  Enzyme N6-(lipoyl)lysine + 2-Methyl-1-hydroxybutyl-ThPP => [Dihydrolipoyllysine-residue (2-methylpropanoyl)transferase] S-(2-methylbutanoyl)dihydrolipoyllysine + Thiamin diphosphate. 2-Methyl-1-hydroxybutyl-ThPP + Enzyme N6-(lipoyl)lysine <=> [Dihydrolipoyllysine-residue (2-methylpropanoyl)transferase] S-(2-methylbutanoyl)dihydrolipoyllysine + Thiamin diphosphate (R07604, EC 1.2.4.4). Catalysed by 2-oxoisovalerate dehydrogenase E1 component subunit alpha: bckdha; 2-oxoisovalerate dehydrogenase E1 component subunit beta: bckdhb.
  [Dihydrolipoyllysine-residue (2-methylpropanoyl)transferase] S-(2-methylbutanoyl)dihydrolipoyllysine => (S)-2-Methylbutanoyl-CoA + Enzyme N6-(dihydrolipoyl)lysine. (S)-2-Methylbutanoyl-CoA + Enzyme N6-(dihydrolipoyl)lysine <=> CoA + [Dihydrolipoyllysine-residue (2-methylpropanoyl)transferase] S-(2-methylbutanoyl)dihydrolipoyllysine (R03174, EC 2.3.1.168). Catalysed by 2-oxoisovalerate dehydrogenase E2 component (dihydrolipoyl transacylase): 113644072, dbt.
  (S)-2-Methylbutanoyl-CoA => 2-Methylbut-2-enoyl-CoA. (S)-2-Methylbutanoyl-CoA + Acceptor <=> 2-Methylbut-2-enoyl-CoA + Reduced acceptor (R03172, EC 1.3.8.1, 1.3.8.5, 1.3.8.7). Catalysed by butyryl-CoA dehydrogenase: acads (113638352); acyl-CoA dehydrogenase: acadm; short-chain 2-methylacyl-CoA dehydrogenase: acadsb (113652184).
  2-Methylbut-2-enoyl-CoA => (2S,3S)-3-Hydroxy-2-methylbutanoyl-CoA. (2S,3S)-3-Hydroxy-2-methylbutanoyl-CoA <=> 2-Methylbut-2-enoyl-CoA + H2O (R04204, EC 4.2.1.17). Catalysed by enoyl-CoA hydratase: echs1 (113660968); enoyl-CoA hydratase / 3-hydroxyacyl-CoA dehydrogenase / 3,2-trans-enoyl-CoA isomerase: ehhadh (113636615); enoyl-CoA hydratase / long-chain 3-hydroxyacyl-CoA dehydrogenase: hadhaa (113658631), hadhab (113659508).
  (2S,3S)-3-Hydroxy-2-methylbutanoyl-CoA <=> 2-Methylacetoacetyl-CoA. (2S,3S)-3-Hydroxy-2-methylbutanoyl-CoA + NAD+ <=> 2-Methylacetoacetyl-CoA + NADH + H+ (R04203, EC 1.1.1.178, 1.1.1.35). Catalysed by 3-hydroxyacyl-CoA dehydrogenase: hadh (113642356); enoyl-CoA hydratase / 3-hydroxyacyl-CoA dehydrogenase / 3,2-trans-enoyl-CoA isomerase: ehhadh; 3-hydroxyacyl-CoA dehydrogenase / 3-hydroxy-2-methylbutyryl-CoA dehydrogenase: hsd17b10 (113642024).
  2-Methylacetoacetyl-CoA => Propanoyl-CoA + Acetyl-CoA. Propanoyl-CoA + Acetyl-CoA <=> CoA + 2-Methylacetoacetyl-CoA (R00927, EC 2.3.1.16). Catalysed by acetyl-CoA acyltransferase 2: acaa2 (113658509); acetyl-CoA acyltransferase: hadhb (113658600); acetyl-CoA acyltransferase 1: acaa1 (113660913).
  Acetyl-CoA <=> Acetoacetyl-CoA. 2 Acetyl-CoA <=> CoA + Acetoacetyl-CoA (R00238, EC 2.3.1.16, 2.3.1.9). Catalysed by acetyl-CoA C-acetyltransferase: acat1 (113650198), acat2 (113655570); acetyl-CoA acyltransferase 2: acaa2; acetyl-CoA acyltransferase: hadhb; acetyl-CoA acyltransferase 1: acaa1.
  Acetyl-CoA + Acetoacetyl-CoA => (S)-3-Hydroxy-3-methylglutaryl-CoA. (S)-3-Hydroxy-3-methylglutaryl-CoA + CoA <=> Acetyl-CoA + H2O + Acetoacetyl-CoA (R01978, EC 2.3.3.10). Catalysed by hydroxymethylglutaryl-CoA synthase: hmgcs1 (113639335).
  [Dihydrolipoyllysine-residue (2-methylpropanoyl)transferase] S-(2-methylpropanoyl)dihydrolipoyllysine => 2-Methylpropanoyl-CoA + Enzyme N6-(dihydrolipoyl)lysine. 2-Methylpropanoyl-CoA + Enzyme N6-(dihydrolipoyl)lysine <=> CoA + [Dihydrolipoyllysine-residue (2-methylpropanoyl)transferase] S-(2-methylpropanoyl)dihydrolipoyllysine (R02662, EC 2.3.1.168). Catalysed by 2-oxoisovalerate dehydrogenase E2 component (dihydrolipoyl transacylase): 113644072, dbt.
  2-Methylpropanoyl-CoA => 2-Methylprop-2-enoyl-CoA. 2-Methylpropanoyl-CoA + Acceptor <=> 2-Methylprop-2-enoyl-CoA + Reduced acceptor (R02661, EC 1.3.8.1, 1.3.8.5, 1.3.8.7, 1.3.99.-). Catalysed by butyryl-CoA dehydrogenase: acads; acyl-CoA dehydrogenase: acadm; short-chain 2-methylacyl-CoA dehydrogenase: acadsb; isobutyryl-CoA dehydrogenase: acad8 (113660433).
  2-Methylprop-2-enoyl-CoA => (S)-3-Hydroxyisobutyryl-CoA. 2-Methylprop-2-enoyl-CoA + H2O <=> (S)-3-Hydroxyisobutyryl-CoA (R04224, EC 4.2.1.17). Catalysed by enoyl-CoA hydratase: echs1; enoyl-CoA hydratase / 3-hydroxyacyl-CoA dehydrogenase / 3,2-trans-enoyl-CoA isomerase: ehhadh; enoyl-CoA hydratase / long-chain 3-hydroxyacyl-CoA dehydrogenase: hadhaa, hadhab.
  (S)-3-Hydroxyisobutyryl-CoA => (S)-3-Hydroxyisobutyrate. (S)-3-Hydroxyisobutyryl-CoA + H2O <=> CoA + (S)-3-Hydroxyisobutyrate (R05064, EC 3.1.2.4). Catalysed by 3-hydroxyisobutyryl-CoA hydrolase: hibch (113655836).
  (S)-3-Hydroxyisobutyrate <=> (S)-Methylmalonate semialdehyde. (S)-3-Hydroxyisobutyrate + NAD+ <=> (S)-Methylmalonate semialdehyde + NADH + H+ (R05066, EC 1.1.1.31). Catalysed by 3-hydroxyisobutyrate dehydrogenase: hibadhb (113644785).
  (S)-Methylmalonate semialdehyde => Methylmalonate. (S)-Methylmalonate semialdehyde + NAD+ + H2O <=> Methylmalonate + NADH + H+ (R03869, EC 1.2.1.3). Catalysed by aldehyde dehydrogenase (NAD+): 113642332, aldh16a1 (113654118), 113661223, aldh3a2a (113661224), aldh3a2b (113662455); aldehyde dehydrogenase family 9 member A1: aldh9a1b (113649154), aldh9a1a.1 (113655774); aldehyde dehydrogenase family 7 member A1: aldh7a1 (113660306).
  Methylmalonate => (R)-Methylmalonyl-CoA. Methylmalonate + CoA + ATP <=> (R)-Methylmalonyl-CoA + AMP + Diphosphate (R03383, EC 6.2.1.-). Catalysed by malonyl-CoA/methylmalonyl-CoA synthetase: acsf3 (113649677).
  (S)-Methylmalonate semialdehyde => Methylmalonate. Methylmalonate + Hydrogen peroxide <=> (S)-Methylmalonate semialdehyde + Oxygen + H2O (R03871, EC 1.2.3.1). Catalysed by aldehyde oxidase: aox6 (113649223).
  3-Methylcrotonyl-CoA <=> 3-Hydroxyisovaleryl-CoA. 3-Hydroxyisovaleryl-CoA <=> 3-Methylcrotonyl-CoA + H2O (R04137, EC 4.2.1.17). Catalysed by enoyl-CoA hydratase: echs1; enoyl-CoA hydratase / 3-hydroxyacyl-CoA dehydrogenase / 3,2-trans-enoyl-CoA isomerase: ehhadh; enoyl-CoA hydratase / long-chain 3-hydroxyacyl-CoA dehydrogenase: hadhaa, hadhab.
  Acetoacetate <=> Acetoacetyl-CoA. Succinyl-CoA + Acetoacetate <=> Succinate + Acetoacetyl-CoA (R00410, EC 2.8.3.5). Catalysed by 3-oxoacid CoA-transferase: oxct1a (113658541).
  Acetoacetate => Acetoacetyl-CoA. ATP + Acetoacetate + CoA <=> AMP + Diphosphate + Acetoacetyl-CoA (R01357, EC 6.2.1.16). Catalysed by acetoacetyl-CoA synthetase: aacs (113640696).
  L-Valine <=> 3-Methyl-2-oxobutanoic acid. L-Valine + 2-Oxoglutarate <=> 3-Methyl-2-oxobutanoic acid + L-Glutamate (R01214, EC 2.6.1.42). Catalysed by branched-chain amino acid aminotransferase: bcat1, bcat2.
  (R)-3-Amino-2-methylpropanoate <=> 2-Methyl-3-oxopropanoate. (R)-3-Amino-2-methylpropanoate + Pyruvate <=> 2-Methyl-3-oxopropanoate + L-Alanine (R02050, EC 2.6.1.40). Catalysed by alanine-glyoxylate transaminase / (R)-3-amino-2-methylpropionate-pyruvate transaminase: agxt2 (113653544).
  2-Methyl-3-oxopropanoate => Propanoyl-CoA. 2-Methyl-3-oxopropanoate + CoA + NAD+ <=> Propanoyl-CoA + CO2 + NADH + H+ (R00922, EC 1.2.1.27). Catalysed by malonate-semialdehyde dehydrogenase (acetylating) / methylmalonate-semialdehyde dehydrogenase: aldh6a1 (113659326).
  L-Isoleucine => (S)-3-Methyl-2-oxopentanoic acid. L-Isoleucine + H2O + Oxygen <=> (S)-3-Methyl-2-oxopentanoic acid + Ammonia + Hydrogen peroxide (R02197, EC 1.4.3.2). Catalysed by L-amino-acid oxidase: il4i1 (113660452).
  L-Isoleucine <=> (S)-3-Methyl-2-oxopentanoic acid. L-Isoleucine + 2-Oxoglutarate <=> (S)-3-Methyl-2-oxopentanoic acid + L-Glutamate (R02199, EC 2.6.1.42). Catalysed by branched-chain amino acid aminotransferase: bcat1, bcat2.
  L-3-Aminoisobutanoate <=> (S)-Methylmalonate semialdehyde. L-3-Aminoisobutanoate + 2-Oxoglutarate <=> (S)-Methylmalonate semialdehyde + L-Glutamate (R04188, EC 2.6.1.22). Catalysed by 4-aminobutyrate aminotransferase / (S)-3-amino-2-methylpropionate transaminase: abat (113637463).

[Compounds on the reference map, across all species]
Acetyl-CoA; Thiamin diphosphate; Succinyl-CoA; Propanoyl-CoA; L-Leucine; 3-Methyl-2-oxobutanoic acid; Acetoacetate; L-Valine; 4-Methyl-2-oxopentanoate; Acetoacetyl-CoA; 2-Methyl-3-oxopropanoate; (S)-3-Hydroxy-3-methylglutaryl-CoA; L-Isoleucine; 2-Methylpropanoyl-CoA; (S)-3-Methyl-2-oxopentanoic acid; (S)-Methylmalonyl-CoA; (R)-3-Amino-2-methylpropanoate; (R)-Methylmalonyl-CoA; Methylmalonate; 3-Methylbutanoyl-CoA; 3-Methylcrotonyl-CoA; 3-Methylglutaconyl-CoA; L-3-Aminoisobutanoate; 2-Methylacetoacetyl-CoA; 2-Methylbut-2-enoyl-CoA; 2-Methylprop-2-enoyl-CoA; (2S,3S)-3-Hydroxy-2-methylbutanoyl-CoA; Branched chain fatty acid; 3-Hydroxyisovaleryl-CoA; (S)-3-Hydroxyisobutyryl-CoA; (S)-3-Hydroxyisobutyrate; (S)-Methylmalonate semialdehyde; Enzyme N6-(lipoyl)lysine; Enzyme N6-(dihydrolipoyl)lysine; 3-Methyl-1-hydroxybutyl-ThPP; [Dihydrolipoyllysine-residue (2-methylpropanoyl)transferase] S-(3-methylbutanoyl)dihydrolipoyllysine; 2-Methyl-1-hydroxypropyl-ThPP; [Dihydrolipoyllysine-residue (2-methylpropanoyl)transferase] S-(2-methylpropanoyl)dihydrolipoyllysine; 2-Methyl-1-hydroxybutyl-ThPP; [Dihydrolipoyllysine-residue (2-methylpropanoyl)transferase] S-(2-methylbutanoyl)dihydrolipoyllysine; (S)-2-Methylbutanoyl-CoA; 3-Hydroxyisovalerate

[Modules complete in this genome]
  Leucine degradation, leucine => acetoacetate + acetyl-CoA (M00036)
  Propanoyl-CoA metabolism, propanoyl-CoA => succinyl-CoA (M00741)

[Related pathways]
  Citrate cycle (TCA cycle); Pyrimidine metabolism; Valine, leucine and isoleucine biosynthesis; Propanoate metabolism; Terpenoid backbone biosynthesis
